Organism: Mycobacterium palustre. Proteins placed by automatic annotation (unreviewed entries).

Member: tRNA (guanine(46)-N(7))-methyltransferase (EC 2.1.1.33). Genes: trmB (AWC19_07280, A0A1X1ZPM0)
  guanosine(46) in tRNA + S-adenosyl-L-methionine = N(7)-methylguanosine(46) in tRNA + S-adenosyl-L-homocysteine [RHEA:42708]

Pathway: N(7)-methylguanine-tRNA biosynthesis (trna modification) in Mycobacterium palustre.
